N(7)-methylguanine-tRNA biosynthesis in Sedimentitalea arenosa

Class: tRNA modification. Proteins placed by automatic annotation (unreviewed entries).

Member: tRNA (guanine(46)-N(7))-methyltransferase (EC 2.1.1.33). Genes: trmB (JF290_13925, A0A8J7JDY3)
  guanosine(46) in tRNA + S-adenosyl-L-methionine = N(7)-methylguanosine(46) in tRNA + S-adenosyl-L-homocysteine [RHEA:42708]
